Tyrosine metabolism in Aeromonas hydrophila AH10
Subsystem of AGORA2 Aeromonas hydrophila AH10, a genome-scale metabolic model of Aeromonas hydrophila AH10, version 2.01. It holds 4 reactions and 5 genes.

reaction | equation | compartment | EC | gene rule | PMID
prephenate dehydrogenase | NAD+ + Prephenate → 3-(4-hydroxyphenyl)pyruvate + CO2 + NADH | cytosol | 1.3.1.12 | Aeromonas_hydrophila_AH10__.RAST.CDS.2951 | -
4-Hydroxyphenylpyruvate:Oxygen Oxidoreductase | 3-(4-hydroxyphenyl)pyruvate + O2 → CO2 + homogentisate | cytosol | 1.13.11.27 | Aeromonas_hydrophila_AH10__.RAST.CDS.1700 | -
Tyrosine Transaminase | 2-Oxoglutarate + L-tyrosine ⇌ 3-(4-hydroxyphenyl)pyruvate + L-glutamate | cytosol | 2.6.1.1, 2.6.1.5, 2.6.1.57, 2.6.1.9 | Aeromonas_hydrophila_AH10__.RAST.CDS.1571 or (Aeromonas_hydrophila_AH10__.RAST.CDS.4016 or Aeromonas_hydrophila_AH10__.RAST.CDS.1571) or (Aeromonas_hydrophila_AH10__.RAST.CDS.2111 and unknown gene) | -
PrephenateNADP+ oxidoreductase(decarboxylating) | NADP+ + Prephenate → 3-(4-hydroxyphenyl)pyruvate + CO2 + NADPH | cytosol | 1.3.1.13 | Aeromonas_hydrophila_AH10__.RAST.CDS.2951 | -